Chorismate biosynthesis in Phenylobacterium parvum

Class: Metabolic intermediate biosynthesis. Proteins placed by automatic annotation (unreviewed entries).

Sub-pathway: chorismate from D-erythrose 4-phosphate and phosphoenolpyruvate
Step 2 of 7: 3-dehydroquinate synthase (EC 4.2.3.4). Genes: aroB (HYN04_02930, A0A2Z3HPT4)
  7-phospho-2-dehydro-3-deoxy-D-arabino-heptonate = 3-dehydroquinate + phosphate [RHEA:21968]
Step 3 of 7: 3-dehydroquinate dehydratase (EC 4.2.1.10). Genes: aroQ (HYN04_12655, A0A2Z3HRR7)
  3-dehydroquinate = 3-dehydroshikimate + H2O [RHEA:21096]
Step 4 of 7: shikimate dehydrogenase (NADP(+)) (EC 1.1.1.25). Genes: aroE (HYN04_12905, A0A2Z3I4W2)
  shikimate + NADP(+) = 3-dehydroshikimate + NADPH + H(+) [RHEA:17737]
Step 5 of 7: shikimate kinase (EC 2.7.1.71). Genes: aroK (HYN04_02935, A0A2Z3HRN6)
  shikimate + ATP = 3-phosphoshikimate + ADP + H(+) [RHEA:13121]
Step 6 of 7: 3-phosphoshikimate 1-carboxyvinyltransferase (EC 2.5.1.19). Genes: aroA (HYN04_00570, A0A2Z3HMC0)
  3-phosphoshikimate + phosphoenolpyruvate = 5-O-(1-carboxyvinyl)-3-phosphoshikimate + phosphate [RHEA:21256]
Step 7 of 7: chorismate synthase (EC 4.2.3.5). Genes: aroC (HYN04_10250, A0A2Z3HXX3)
  5-O-(1-carboxyvinyl)-3-phosphoshikimate = chorismate + phosphate [RHEA:21020]
